EMBL GEMs Microbacterium indicum DSM 19969: Transport
Organism: Microbacterium indicum DSM 19969
89 reactions and 81 genes.
The model file names no subsystems; reactions are grouped by the subsystem or pathway that their identifiers have in BiGG, VMH, KEGG or MetaCyc, so a group may be only a fragment of its pathway.

reaction | equation | compartment | EC | gene rule | PMID
2 Phosphoglycolate transport inout via proton symport | H+ [extracellular space] + 2-Phosphoglycolate [extracellular space] ⇌ 2-Phosphoglycolate [cytosol] + H+ [cytosol] | several | - | - | -
L arabinitol transport via passive diffusion | L Arabinitol [extracellular space] ⇌ L Arabinitol [cytosol] | several | - | - | -
4 aminobenzoate extracellular to cytosol | 4-Aminobenzoate [extracellular space] ⇌ 4-Aminobenzoate [cytosol] | several | - | - | -
L-arabinose transport via ABC system | ATP [cytosol] + H2O [cytosol] + L-Arabinose [extracellular space] → ADP [cytosol] + L-Arabinose [cytosol] + H+ [cytosol] + Phosphate [cytosol] | several | 3.6.3.17 | WP_029150260.1 or (WP_029150900.1 and WP_051172360.1 and WP_084502565.1) | -
L asparagine reversible transport via proton symport | L-Asparagine [extracellular space] + H+ [extracellular space] ⇌ L-Asparagine [cytosol] + H+ [cytosol] | several | - | - | -
Beta Alanine transport in via proton symport | Beta-Alanine [extracellular space] + H+ [extracellular space] → Beta-Alanine [cytosol] + H+ [cytosol] | several | - | WP_051172254.1 | -
Butanesulfonate transport via ABC system | ATP [cytosol] + H2O [cytosol] + Butanesulfonate [extracellular space] → ADP [cytosol] + H+ [cytosol] + Phosphate [cytosol] + Butanesulfonate [cytosol] | several | - | WP_029149417.1 and WP_029149418.1 and WP_029150472.1 | -
Cadmium transport out via ABC system | ATP [cytosol] + Cadmium [cytosol] + H2O [cytosol] → ADP [cytosol] + H+ [cytosol] + Phosphate [cytosol] + Cadmium [extracellular space] | several | 3.6.3.46 | WP_036320339.1 | -
Cadminum transport out via antiport | Cadmium [cytosol] + H+ [extracellular space] + Potassium [extracellular space] → H+ [cytosol] + Potassium [cytosol] + Cadmium [extracellular space] | several | - | WP_029149271.1 | -
Oligo-cellulose (6) transport via ABC system | ATP [cytosol] + H2O [cytosol] + Cellulose (n=6 repeating units) [extracellular space] → ADP [cytosol] + H+ [cytosol] + Phosphate [cytosol] + Cellulose (n=6 repeating units) [cytosol] | several | - | - | -
Choline transport via ABC system | ATP [cytosol] + H2O [cytosol] + Choline [extracellular space] → ADP [cytosol] + Choline [cytosol] + H+ [cytosol] + Phosphate [cytosol] | several | - | WP_029150636.1 and WP_029150637.1 and WP_029150639.1 and WP_036320135.1 | -
Citrate transport in via Mg complex | Citrate [extracellular space] + H+ [extracellular space] + Magnesium [extracellular space] → Citrate [cytosol] + H+ [cytosol] + Magnesium [cytosol] | several | - | WP_051172060.1 | -
Citrate transport in via Mn complex | Citrate [extracellular space] + H+ [extracellular space] + Mn2+ [extracellular space] → Citrate [cytosol] + H+ [cytosol] + Mn2+ [cytosol] | several | - | WP_051172060.1 | -
Citrate transport in via Ni complex | Citrate [extracellular space] + H+ [extracellular space] + Nickel [extracellular space] → Citrate [cytosol] + H+ [cytosol] + Nickel [cytosol] | several | - | WP_051172060.1 | -
Citrate transport in via Ca complex | Calcium [extracellular space] + Citrate [extracellular space] + H+ [extracellular space] → Calcium [cytosol] + Citrate [cytosol] + H+ [cytosol] | several | - | WP_051172060.1 | -
Chloride transport via proton antiport (2:1) (periplasm) | H+ [cytosol] + 2 Chloride [extracellular space] ⇌ 2 Chloride [cytosol] + H+ [extracellular space] | several | - | - | -
Cys Gly transport in via symport | Cys-Gly [extracellular space] + H+ [extracellular space] → Cys-Gly [cytosol] + H+ [cytosol] | several | - | - | -
Cytidine transport in via proton symport | Cytidine [extracellular space] + H+ [extracellular space] → Cytidine [cytosol] + H+ [cytosol] | several | - | - | -
D-alanine transport via proton symport | D-Alanine [extracellular space] + H+ [extracellular space] ⇌ D-Alanine [cytosol] + H+ [cytosol] | several | - | WP_029149566.1 or WP_036320853.1 | -
Dihydroxyacetone transport via facilitated diffusion | Dihydroxyacetone [extracellular space] ⇌ Dihydroxyacetone [cytosol] | several | - | - | -
D-serine transport via proton symport | H+ [extracellular space] + D-Serine [extracellular space] ⇌ H+ [cytosol] + D-Serine [cytosol] | several | - | WP_029149566.1 | -
Ethanesulfonate transport via ABC system | ATP [cytosol] + H2O [cytosol] + Ethanesulfonate [extracellular space] → ADP [cytosol] + H+ [cytosol] + Phosphate [cytosol] + Ethanesulfonate [cytosol] | several | - | WP_029149417.1 and WP_029149418.1 and WP_029150472.1 | -
Iron (II) transport via ABC system | ATP [cytosol] + H2O [cytosol] + Fe2+ [extracellular space] → ADP [cytosol] + Fe2+ [cytosol] + H+ [cytosol] + Phosphate [cytosol] | several | - | WP_029150515.1 and WP_029150516.1 | -
Iron (III) transport via ABC system | ATP [cytosol] + H2O [cytosol] + Fe3+ [extracellular space] → ADP [cytosol] + Fe3+ [cytosol] + H+ [cytosol] + Phosphate [cytosol] | several | 3.6.3.30 | WP_029150515.1 and WP_029150516.1 | -
Ferric iron uptake, plasma membrane | Fe3+ [extracellular space] → Fe3+ [cytosol] | several | - | WP_029150138.1 and WP_029150139.1 and WP_029150140.1 | -
Folate transport via proton simport | H+ [extracellular space] + Folate [extracellular space] ⇌ H+ [cytosol] + Folate [cytosol] | several | - | - | -
D-fructose transport in via proton symport (periplasm) | D-Fructose [periplasm] + H+ [periplasm] → D-Fructose [cytosol] + H+ [cytosol] | several | - | WP_029150950.1 | -
D-glucose transport via ABC system | ATP [cytosol] + H2O [cytosol] + D-Glucose [extracellular space] → ADP [cytosol] + D-Glucose [cytosol] + H+ [cytosol] + Phosphate [cytosol] | several | 3.6.3.17 | WP_029151244.1 and WP_029151363.1 and WP_051172829.1 | -
D gluconate transport via proton symport | H+ [extracellular space] + D Gluconate [extracellular space] → H+ [cytosol] + D Gluconate [cytosol] | several | - | WP_029149263.1 | -
D-gluconate transport via proton symport, reversible | D-Gluconate [extracellular space] + H+ [extracellular space] ⇌ D-Gluconate [cytosol] + H+ [cytosol] | several | - | WP_029149263.1 | -
D-glucuronate transport via proton symport, reversible | D-Glucuronate [extracellular space] + H+ [extracellular space] ⇌ D-Glucuronate [cytosol] + H+ [cytosol] | several | - | - | -
L-glutamine transport via ABC system | ATP [cytosol] + H2O [cytosol] + L-Glutamine [extracellular space] → ADP [cytosol] + L-Glutamine [cytosol] + H+ [cytosol] + Phosphate [cytosol] | several | 3.6.3.21 | WP_029150684.1 and WP_029151080.1 and WP_036320757.1 | -
L-glutamate transport via ABC system | ATP [cytosol] + H2O [cytosol] + L-Glutamate [extracellular space] → ADP [cytosol] + L-Glutamate [cytosol] + H+ [cytosol] + Phosphate [cytosol] | several | 3.6.3.21 | WP_029151102.1 and WP_036320757.1 | -
L glutamate transport via proton symport  reversible | L-Glutamate [extracellular space] + H+ [extracellular space] ⇌ L-Glutamate [cytosol] + H+ [cytosol] | several | - | WP_029150997.1 | -
Glucan transport via ATP transporter | ATP [cytosol] + H2O [cytosol] + Beta-1,3/1,4-glucan (Barley, n=6, Glc beta1->3,4 Glc) [extracellular space] → ADP [cytosol] + H+ [cytosol] + Phosphate [cytosol] + Beta-1,3/1,4-glucan (Barley, n=6, Glc beta1->3,4 Glc) [cytosol] | several | - | - | -
Glucan transport via ATP transporter | ATP [cytosol] + H2O [cytosol] + Beta-1,3/1,4-glucan (Barley, n=4, Glc beta1->3,4 Glc) [extracellular space] → ADP [cytosol] + H+ [cytosol] + Phosphate [cytosol] + Beta-1,3/1,4-glucan (Barley, n=4, Glc beta1->3,4 Glc) [cytosol] | several | - | - | -
Glycine betaine transport via ABC system | ATP [cytosol] + H2O [cytosol] + Glycine betaine [extracellular space] → ADP [cytosol] + Glycine betaine [cytosol] + H+ [cytosol] + Phosphate [cytosol] | several | - | (WP_029149767.1 and WP_036319092.1 and WP_084502410.1) or (WP_029150636.1 and WP_029150637.1 and WP_029150639.1 and WP_036320135.1) | -
Glycine betaine transport via proton symport, reversible | Glycine betaine [extracellular space] + H+ [extracellular space] ⇌ Glycine betaine [cytosol] + H+ [cytosol] | several | - | WP_084502558.1 or WP_084502717.1 | -
Sn-Glycerol 3-phosphate transport via ABC system | ATP [cytosol] + H2O [cytosol] + Glycerol 3-phosphate [extracellular space] → ADP [cytosol] + Glycerol 3-phosphate [cytosol] + H+ [cytosol] + Phosphate [cytosol] | several | 3.6.3.20 | (WP_029149824.1 and WP_029150784.1 and WP_029150896.1) or (WP_029149824.1 and WP_029150330.1 and WP_029151244.1 and WP_051172052.1) | -
Glycogen transport in | Glycogen [extracellular space] → Glycogen [cytosol] | several | - | - | -
Glycerol transport via uniport (facilitated diffusion) | Glycerol [extracellular space] → Glycerol [cytosol] | several | - | WP_029150019.1 | -
Hexanesulfonate transport via ABC system | ATP [cytosol] + H2O [cytosol] + Hexanesulfonate [extracellular space] → ADP [cytosol] + H+ [cytosol] + Phosphate [cytosol] + Hexanesulfonate [cytosol] | several | - | WP_029149417.1 and WP_029149418.1 and WP_029150472.1 | -
L histidine reversible transport via proton symport | H+ [extracellular space] + L-Histidine [extracellular space] ⇌ H+ [cytosol] + L-Histidine [cytosol] | several | - | WP_051172254.1 | -
Isocitrate transport in via Mg complex | H+ [extracellular space] + Magnesium [extracellular space] + Isocitrate [extracellular space] → H+ [cytosol] + Isocitrate [cytosol] + Magnesium [cytosol] | several | - | WP_051172060.1 | -
Indoleacetaldehyde transport  extracellular | Indole 3 acetaldehyde [cytosol] ⇌ Indole 3 acetaldehyde [extracellular space] | several | - | - | -
Inositol transport in via proton symport | H+ [extracellular space] + Myo-Inositol [extracellular space] ⇌ H+ [cytosol] + Myo-Inositol [cytosol] | several | - | WP_051172382.1 | -
Isethionate transport via ABC system | ATP [cytosol] + H2O [cytosol] + Isethionate [extracellular space] → ADP [cytosol] + H+ [cytosol] + Phosphate [cytosol] + Isethionate [cytosol] | several | - | WP_029149417.1 and WP_029149418.1 and WP_029150472.1 | -
Lactose transport via ABC system (import) | ATP [cytosol] + H2O [cytosol] + Lactose [extracellular space] → ADP [cytosol] + H+ [cytosol] + Lactose [cytosol] + Phosphate [cytosol] | several | - | WP_029150446.1 and WP_029150448.1 and WP_084502563.1 | -
L-leucine transport in via sodium symport | L-Leucine [periplasm] + Sodium [periplasm] ⇌ L-Leucine [cytosol] + Sodium [cytosol] | several | - | - | -
Laminoribiose transport via ABC-transporter | ATP [cytosol] + H2O [cytosol] + Laminaribiose [extracellular space] → ADP [cytosol] + H+ [cytosol] + Phosphate [cytosol] + Laminaribiose [cytosol] | several | - | - | -
Maltose transport via ABC system | ATP [cytosol] + H2O [cytosol] + Maltose [extracellular space] → ADP [cytosol] + H+ [cytosol] + Maltose [cytosol] + Phosphate [cytosol] | several | 3.6.3.19 | (WP_029150188.1 and WP_036319492.1 and WP_084502565.1) or (WP_029150263.1 and WP_029150264.1 and WP_029150902.1) or (WP_029151244.1 and WP_029151363.1 and WP_051172829.1) | -
MALTHPabc | ATP [cytosol] + H2O [cytosol] + Maltoheptaose [extracellular space] → ADP [cytosol] + H+ [cytosol] + Maltoheptaose [cytosol] + Phosphate [cytosol] | several | - | WP_029151244.1 and WP_029151363.1 and WP_051172829.1 | -
L-methionine transport via ABC system | ATP [cytosol] + H2O [cytosol] + L-Methionine [extracellular space] → ADP [cytosol] + H+ [cytosol] + L-Methionine [cytosol] + Phosphate [cytosol] | several | - | WP_029150396.1 and WP_029150398.1 and WP_029150798.1 | -
Magnesium transport in/out via permease (no H+) | Magnesium [extracellular space] → Magnesium [cytosol] | several | - | WP_029150978.1 or WP_051172442.1 | -
Mannitol transport via PEP:Pyr PTS | Phosphoenolpyruvate [cytosol] + D-Mannitol [extracellular space] → D-Mannitol 1-phosphate [cytosol] + Pyruvate [cytosol] | several | - | - | -
Manganese transport in via proton symport | H+ [extracellular space] + Mn2+ [extracellular space] → H+ [cytosol] + Mn2+ [cytosol] | several | - | WP_029150296.1 | -
Molybdate transport via ABC system | ATP [cytosol] + H2O [cytosol] + Molybdate [extracellular space] → ADP [cytosol] + H+ [cytosol] + Molybdate [cytosol] + Phosphate [cytosol] | several | 3.6.3.29 | - | -
Methanesulfonate transport via ABC system | ATP [cytosol] + H2O [cytosol] + Methanesulfonate [extracellular space] → ADP [cytosol] + H+ [cytosol] + Methanesulfonate [cytosol] + Phosphate [cytosol] | several | - | WP_029149417.1 and WP_029149418.1 and WP_029150472.1 | -
Sodium proton antiporter (H:NA is 2) | Sodium [cytosol] + 2 H+ [extracellular space] → 2 H+ [cytosol] + Sodium [extracellular space] | several | - | WP_029149237.1 | -
O-antigen unit (O5) translocase | H+ [periplasm] + Undecaprenyl diphosphate galactose-rhamnose-mannose-abequose-acetyl [cytosol] → H+ [cytosol] + Undecaprenyl diphosphate galactose-rhamnose-mannose-abequose-acetyl [periplasm] | several | - | - | -
O-antigen unit (O5) translocase | Undecaprenyl diphosphate galactose-rhamnose-mannose-abequose-acetyl [periplasm] → Undecaprenyl diphosphate galactose-rhamnose-mannose-abequose-acetyl [extracellular space] | several | - | - | -
Phosphate transport via ABC system | ATP [cytosol] + H2O [cytosol] + Phosphate [extracellular space] → ADP [cytosol] + H+ [cytosol] + 2 Phosphate [cytosol] | several | 3.6.3.27 | WP_029149369.1 | -
L-proline transport via ABC system | ATP [cytosol] + H2O [cytosol] + L-Proline [extracellular space] → ADP [cytosol] + H+ [cytosol] + Phosphate [cytosol] + L-Proline [cytosol] | several | - | (WP_029149767.1 and WP_036319092.1 and WP_084502410.1) or (WP_029150636.1 and WP_029150637.1 and WP_029150639.1 and WP_036320135.1) | -
Putrescine transport via ABC system | ATP [cytosol] + H2O [cytosol] + Putrescine [extracellular space] → ADP [cytosol] + H+ [cytosol] + Phosphate [cytosol] + Putrescine [cytosol] | several | 3.6.3.31 | WP_029149708.1 and WP_051172505.1 and WP_051172615.1 and WP_084502618.1 | -
Agmatine/putrescine antiporter (periplasm) | Putrescine [cytosol] + Agmatine [periplasm] ⇌ Agmatine [cytosol] + Putrescine [periplasm] | several | - | - | -
Raffinose transport in via proton symport | H+ [extracellular space] + Raffinose [extracellular space] → H+ [cytosol] + Raffinose [cytosol] | several | - | - | -
D-ribose transport via ABC system | ATP [cytosol] + H2O [cytosol] + D-Ribose [extracellular space] → ADP [cytosol] + H+ [cytosol] + Phosphate [cytosol] + D-Ribose [cytosol] | several | 3.6.3.17 | WP_029151244.1 and WP_029151363.1 and WP_051172829.1 | -
L-serine transport via ABC system (periplasm) | ATP [cytosol] + H2O [cytosol] + L-Serine [periplasm] → ADP [cytosol] + H+ [cytosol] + Phosphate [cytosol] + L-Serine [cytosol] | several | - | WP_029149477.1 and WP_029149478.1 and WP_029149479.1 and WP_029149482.1 and WP_051172017.1 | -
SKMt2 | H+ [extracellular space] + Shikimate [extracellular space] ⇌ H+ [cytosol] + Shikimate [cytosol] | several | - | WP_029151269.1 | -
Sulfate transport in via proton symport | H+ [extracellular space] + Sulfate [extracellular space] → H+ [cytosol] + Sulfate [cytosol] | several | - | WP_029149503.1 | -
Spermidine transport via ABC system | ATP [cytosol] + H2O [cytosol] + Spermidine [extracellular space] → ADP [cytosol] + H+ [cytosol] + Phosphate [cytosol] + Spermidine [cytosol] | several | 3.6.3.31 | WP_029149708.1 and WP_051172505.1 and WP_051172615.1 and WP_084502618.1 | -
Sulfoacetate transport via ABC system | ATP [cytosol] + H2O [cytosol] + Sulfoacetate [extracellular space] → ADP [cytosol] + H+ [cytosol] + Phosphate [cytosol] + Sulfoacetate [cytosol] | several | - | WP_029149417.1 and WP_029149418.1 and WP_029150472.1 | -
Taurine transport via ABC system | ATP [cytosol] + H2O [cytosol] + Taurine [extracellular space] → ADP [cytosol] + H+ [cytosol] + Phosphate [cytosol] + Taurine [cytosol] | several | 3.6.3.36 | WP_029149417.1 and WP_029149418.1 and WP_029150472.1 | -
Thymine transport inout via proton symport | H+ [extracellular space] + Thymine [extracellular space] ⇌ H+ [cytosol] + Thymine [cytosol] | several | - | - | -
L threonine reversible transport via proton symport | H+ [extracellular space] + L-Threonine [extracellular space] ⇌ H+ [cytosol] + L-Threonine [cytosol] | several | - | WP_084502616.1 | -
Trehalose  transport via ABC system | ATP [cytosol] + H2O [cytosol] + Trehalose [extracellular space] → ADP [cytosol] + H+ [cytosol] + Phosphate [cytosol] + Trehalose [cytosol] | several | - | WP_029151244.1 and WP_029151363.1 and WP_051172829.1 | -
Uracil transport in via proton symport | H+ [extracellular space] + Uracil [extracellular space] → H+ [cytosol] + Uracil [cytosol] | several | - | WP_029151111.1 or WP_036319505.1 | -
Urate permease | H+ [extracellular space] + Urate [extracellular space] ⇌ H+ [cytosol] + Urate [cytosol] | several | - | WP_084502488.1 | -
Xanthine transport in via proton symport | H+ [extracellular space] + Xanthine [extracellular space] → H+ [cytosol] + Xanthine [cytosol] | several | - | WP_084502488.1 | -
Xylotriose ABC transport | ATP [cytosol] + H2O [cytosol] + Xylotriose [extracellular space] → ADP [cytosol] + H+ [cytosol] + Phosphate [cytosol] + Xylotriose [cytosol] | several | - | - | -
D-xylose transport via ABC system | ATP [cytosol] + H2O [cytosol] + D-Xylose [extracellular space] → ADP [cytosol] + H+ [cytosol] + Phosphate [cytosol] + D-Xylose [cytosol] | several | - | (WP_029150204.1 and WP_029150205.1 and WP_029150206.1) or (WP_029151244.1 and WP_029151363.1 and WP_051172829.1) | -
Oligo-xylan ABC transport | ATP [cytosol] + H2O [cytosol] + Xylan (4 backbone units, 1 glcur side chain) [extracellular space] → ADP [cytosol] + H+ [cytosol] + Phosphate [cytosol] + Xylan (4 backbone units, 1 glcur side chain) [cytosol] | several | - | - | -
Xylobiose ABC transport | ATP [cytosol] + H2O [cytosol] + Xylobiose [extracellular space] → ADP [cytosol] + H+ [cytosol] + Phosphate [cytosol] + Xylobiose [cytosol] | several | - | - | -
Citrate transport in via Co complex | Citrate [extracellular space] + Co2+ [extracellular space] + H+ [extracellular space] → Citrate [cytosol] + Co2+ [cytosol] + H+ [cytosol] | several | - | WP_051172060.1 | -
Cobalt (Co+2) transport via diffusion (extracellular to cytoplasm) | Co2+ [cytosol] ⇌ Co2+ [extracellular space] | several | - | WP_051172442.1 | -
Citrate transport in via Zn complex | Citrate [extracellular space] + H+ [extracellular space] + Zinc [extracellular space] → Citrate [cytosol] + H+ [cytosol] + Zinc [cytosol] | several | - | WP_051172060.1 | -
Zinc transport out via antiport | Zinc [cytosol] + H+ [extracellular space] + Potassium [extracellular space] → H+ [cytosol] + Potassium [cytosol] + Zinc [extracellular space] | several | - | WP_029149271.1 | -
Copper transport via ABC system | ATP [cytosol] + H2O [cytosol] + Cu2+ [extracellular space] → ADP [cytosol] + Cu2+ [cytosol] + H+ [cytosol] + Phosphate [cytosol] | several | 3.6.3.4 | WP_029150886.1 | -
Copper export via ATPase | ATP [cytosol] + Cu2+ [cytosol] + H2O [cytosol] → ADP [cytosol] + H+ [cytosol] + Phosphate [cytosol] + Cu2+ [extracellular space] | several | 3.6.3.4 | WP_029150417.1 or WP_029150886.1 or WP_084502688.1 | -

Genes: WP_029150260.1, WP_029150900.1, WP_051172360.1, WP_084502565.1, WP_051172254.1, WP_029149417.1, WP_029149418.1, WP_029150472.1, WP_036320339.1, WP_029149271.1, WP_029150636.1, WP_029150637.1, WP_029150639.1, WP_036320135.1, WP_051172060.1, WP_051172442.1, WP_029150886.1, WP_029150417.1, WP_084502688.1, WP_029149566.1, WP_036320853.1, WP_029150515.1, WP_029150516.1, WP_029150138.1, WP_029150139.1, WP_029150140.1, WP_029150950.1, WP_029151244.1, WP_029151363.1, WP_051172829.1, WP_029149263.1, WP_029150684.1, WP_029151080.1, WP_036320757.1, WP_029151102.1, WP_029150997.1, WP_029149767.1, WP_036319092.1, WP_084502410.1, WP_084502558.1, WP_084502717.1, WP_029149824.1, WP_029150784.1, WP_029150896.1, WP_029150330.1, WP_051172052.1, WP_029150019.1, WP_051172382.1, WP_029150446.1, WP_029150448.1, WP_084502563.1, WP_029150188.1, WP_036319492.1, WP_029150263.1, WP_029150264.1, WP_029150902.1, WP_029150396.1, WP_029150398.1, WP_029150798.1, WP_029150978.1, WP_029150296.1, WP_029149237.1, WP_029149369.1, WP_029149708.1, WP_051172505.1, WP_051172615.1, WP_084502618.1, WP_029149477.1, WP_029149478.1, WP_029149479.1, WP_029149482.1, WP_051172017.1, WP_029151269.1, WP_029149503.1, WP_084502616.1, WP_029151111.1, WP_036319505.1, WP_084502488.1, WP_029150204.1, WP_029150205.1, WP_029150206.1